7-cyano-7-deazaguanine biosynthesis in Mesorhizobium loti

Class: Purine metabolism. Proteins placed by automatic annotation (unreviewed entries).

Member: 6-carboxytetrahydropterin synthase (EC 4.1.2.50). Genes: AU467_18640 (A0A101KUD2), AU467_23875 (A0A117N390), C8D77_13216 (A0A8E2W5B2), C8D77_104537 (A0A8E2WCV6)
  7,8-dihydroneopterin 3'-triphosphate + H2O = 6-carboxy-5,6,7,8-tetrahydropterin + triphosphate + acetaldehyde + 2 H(+) [RHEA:27966]
Member: 7-carboxy-7-deazaguanine synthase (EC 4.3.99.3). Genes: queE (AU467_23870, A0A101KS42), queE (AU467_18635, A0A101KU47), queE (C8D77_104536, A0A8E2WFJ1)
  6-carboxy-5,6,7,8-tetrahydropterin + H(+) = 7-carboxy-7-carbaguanine + NH4(+) [RHEA:27974]
Member: 7-cyano-7-deazaguanine synthase (EC 6.3.4.20). Genes: queC (AU467_18645, A0A101KU72), queC (AU467_23880, A0A124GG76), queC (C8D77_104538, A0A8E2WC76)
  7-carboxy-7-carbaguanine + NH4(+) + 2 ATP = 7-cyano-7-carbaguanine + 2 AMP + 2 diphosphate + 2 H(+) [RHEA:27982]
